Pathway: C5-Branched dibasic acid metabolism - Nocardioides bizhenqiangii
KEGG pathway nbi00660
Organism: Nocardioides bizhenqiangii (Prokaryotes > Bacteria > Actinomycetota > Nocardioides)
Genes are placed on KEGG's reference pathway by orthology. The organism may not use every step.
Only part of this genome's gene assignments is listed here.
Class: Metabolism > Carbohydrate metabolism

## Isoleucine biosynthesis, pyruvate => 2-oxobutanoate (module M00535, partly present)
Step 1: Pyruvate => (R)-2-Methylmalate. Reaction R07399.
Step 2: (R)-2-Methylmalate <=> 2-Methylmaleate. (R)-2-Methylmalate <=> 2-Methylmaleate + H2O (R03896, EC 4.2.1.35). Catalysed by 3-isopropylmalate/(R)-2-methylmalate dehydratase large subunit: leuC (SHK19_07385); 3-isopropylmalate/(R)-2-methylmalate dehydratase small subunit: leuD (SHK19_07390).
Step 3: 2-Methylmaleate <=> D-erythro-3-Methylmalate. 2-Methylmaleate + H2O <=> D-erythro-3-Methylmalate (R03898, EC 4.2.1.35). Catalysed by 3-isopropylmalate/(R)-2-methylmalate dehydratase large subunit: leuC; 3-isopropylmalate/(R)-2-methylmalate dehydratase small subunit: leuD.
Step 4: D-erythro-3-Methylmalate <=> 2-Oxobutanoate. 2-Oxobutanoate + CO2 + NADH + H+ <=> D-erythro-3-Methylmalate + NAD+ (R00994, EC 1.1.1.85). Catalysed by 3-isopropylmalate dehydrogenase: SHK19_07025.

## Further reactions
- Pyruvate => (S)-2-Acetolactate. (S)-2-Acetolactate + CO2 <=> 2 Pyruvate (R00226, EC 2.2.1.6). Catalysed by acetolactate synthase I/II/III large subunit: SHK19_02785, SHK19_06860; acetolactate synthase I/III small subunit: ilvN (SHK19_06865).
- Propanoyl-CoA + Glyoxylate <=> L-erythro-3-Methylmalyl-CoA (R00934, EC 4.1.3.24). Catalysed by malyl-CoA/(S)-citramalyl-CoA lyase: SHK19_19515.
- L-erythro-3-Methylmalyl-CoA <=> 2-Methylfumaryl-CoA. L-erythro-3-Methylmalyl-CoA <=> 2-Methylfumaryl-CoA + H2O (R05076, EC 4.2.1.148). Catalysed by 2-methylfumaryl-CoA hydratase: SHK19_06135.
- Itaconate <=> Itaconyl-CoA. ATP + Itaconate + CoA <=> ADP + Orthophosphate + Itaconyl-CoA (R02404, EC 6.2.1.5). Catalysed by succinyl-CoA synthetase alpha subunit: sucD (SHK19_17110); succinyl-CoA synthetase beta subunit: sucC (SHK19_17115).
- (3S)-Citramalyl-CoA <=> Pyruvate. (3S)-Citramalyl-CoA <=> Acetyl-CoA + Pyruvate (R00237, EC 4.1.3.25). Catalysed by malyl-CoA/(S)-citramalyl-CoA lyase: SHK19_19515.
